Organism: Pseudomonas mangiferae. Proteins placed by automatic annotation (unreviewed entries).

Sub-pathway: menaquinol from 1,4-dihydroxy-2-naphthoate
Step 2 of 2: demethylmenaquinone methyltransferase (EC 2.1.1.163); 2-methoxy-6-polyprenyl-1,4-benzoquinol methylase (EC 2.1.1.201). Genes: ubiE (FM069_11830, A0A553GYV8)
  a 2-demethylmenaquinol + S-adenosyl-L-methionine = a menaquinol + S-adenosyl-L-homocysteine + H(+) [RHEA:42640]
  a 2-methoxy-6-(all-trans-polyprenyl)benzene-1,4-diol + S-adenosyl-L-methionine = a 5-methoxy-2-methyl-3-(all-trans-polyprenyl)benzene-1,4-diol + S-adenosyl-L-homocysteine + H(+) [RHEA:28286]

Pathway: menaquinone biosynthesis (quinol/quinone metabolism) in Pseudomonas mangiferae.
